AGORA2 Prevotella veroralis F0319: Starch and sucrose metabolism
Organism: Prevotella veroralis F0319
24 reactions and 16 genes.
Reactions are grouped by the subsystem they have in other AGORA2 strains.

1. Amylomaltase (maltotriose) (AMALT1), EC 2.4.1.25
   Maltose + maltotriose => D-glucose + Maltotetraose  (cytoplasm)
   Genes: HMPREF0973_RS04825
   MetaNetX MNXR94163

2. 1,4-beta-D-Glucan glucohydrolase (14BDGGH)
   Cellohexaose + H2O <=> Cellopentaose + D-glucose  (cytoplasm)
   Genes: WP_004381966.1

3. 1,4-beta-D-Glucan glucohydrolase (14BGGH)
   Cellopentaose + H2O <=> Cellotetraose + D-glucose  (cytoplasm)
   Genes: WP_004381966.1

4. 1,4-beta-D-Glucan glucohydrolase (BDGGH)
   Cellotetraose + H2O <=> Cellotriose + D-glucose  (cytoplasm)
   Genes: WP_004381966.1

5. Cellotriose glucohydrolase (CTGH)
   Cellotriose + H2O <=> cellobiose + D-glucose  (cytoplasm)
   Genes: WP_004381966.1

6. 1,4-beta-D-Glucan glucohydrolase (BGLA), EC 3.2.1.21
   cellobiose + H2O => 2 D-glucose  (cytoplasm)
   Genes: HMPREF0973_RS12235 or WP_039851637.1 or WP_039851614.1 or WP_004381966.1
   MetaNetX MNXR6106

7. 1,4-beta-D-Glucan glucohydrolase (BDGCNGH)
   Celloheptaose + H2O <=> Cellohexaose + D-glucose  (cytoplasm)
   Genes: WP_004381966.1

8. D Glucose 1 phosphate D glucose 1 phosphate 6 phosphotransferase (G1PPT)
   2 D-Glucose 1-phosphate + H+ <=> Alpha-D-Glucose 1,6-bisphosphate + D-glucose  (cytoplasm)
   Genes: WP_004382923.1
   MetaNetX MNXR93696

9. beta-glucosidase (methyl-alpha-D-glucoside) (MADGBG), EC 3.2.1.21
   H2O + alpha-Methyl-D-glucoside <=> D-glucose + methanol  (cytoplasm)
   Genes: WP_039851637.1 or HMPREF0973_RS12235
   MetaNetX MNXR94312

10. beta-glucosidase (MBDGBG), EC 3.2.1.21
   H2O + beta-Methylglucoside <=> D-glucose + methanol  (cytoplasm)
   Genes: HMPREF0973_RS12235 or WP_039851637.1
   MetaNetX MNXR94313

11. Maltose phosphorylase (MLTP4), EC 2.4.1.8
   Maltose + phosphate <=> beta D-Glucose 1-phosphate + D-glucose  (cytoplasm)
   Genes: WP_004382530.1
   MetaNetX MNXR93724

12. Sucrose:sucrose 1F-beta-D-fructosyltransferase (S1FBFRCTSLT)
   2 Sucrose <=> 1F-beta-D-Fructosylsucrose + D-glucose  (cytoplasm)
   Genes: HMPREF0973_RS01405 or WP_004382014.1

13. Amylomaltase (maltotetraose) (AMALT2), EC 2.4.1.25
   Maltose + Maltotetraose => D-glucose + maltopentaose  (cytoplasm)
   Genes: HMPREF0973_RS04825
   MetaNetX MNXR94164

14. Amylomaltase (maltopentaose) (AMALT3), EC 2.4.1.25
   Maltose + maltopentaose => D-glucose + Maltohexaose  (cytoplasm)
   Genes: HMPREF0973_RS04825
   MetaNetX MNXR94165

15. Amylomaltase (maltohexaose) (AMALT4), EC 2.4.1.25
   Maltose + Maltohexaose => D-glucose + maltoheptaose  (cytoplasm)
   Genes: HMPREF0973_RS04825
   MetaNetX MNXR94166

16. Alpha-Amylase, Extracellular (Strch1 -> Strch2), periplasmatic (AMY1epp)
   8 H2O + starch, structure 1 (1,6-{7[1,4-Glc], 4[1,4-Glc]}) => 8 D-glucose + starch, structure 2 (1,6-{2[1,4-Glc], [1,4-Glc]})  (periplasm)

17. Oligo-1, 6-Glucosidase (Strch2 ->Strch3), Extracellular, periplasmatic (O16G2epp)
   H2O + starch, structure 2 (1,6-{2[1,4-Glc], [1,4-Glc]}) => D-glucose + Maltose  (periplasm)

18. Alpha-Amylase, Extracellular (Glygn2 -> Glygn4), periplasmatic (AMY2epp)
   glycogen, structure 2 (glycogenin-1,6-{7[1,4-Glc], 4[1,4-Glc]}) + 8 H2O => 8 D-glucose + glycogen, structure 4 (glycogenin-1,6-{2[1,4-Glc], [1,4-Glc]})  (periplasm)

19. Oligo-1, 6-Glucosidase (Glygn4 -> Glygn5), Extracellular, periplasmatic (O16G1epp)
   glycogen, structure 4 (glycogenin-1,6-{2[1,4-Glc], [1,4-Glc]}) + H2O => D-glucose + glycogen, structure 5 (glycogenin-2[1,4-Glc])  (periplasm)

20. Glucoamylase, Extracellular (Glygn5 -> Malt), periplasmatic (GAMYepp)
   glycogen, structure 5 (glycogenin-2[1,4-Glc]) + H2O => Tyr-194 of apo-glycogenin protein (primer for glycogen synthesis) + Maltose  (periplasm)

21. beta-fructofuranosidase (FFSD), EC 3.2.1.26
   H2O + Sucrose 6-phosphate => D-Fructose + D-Glucose 6-phosphate  (cytoplasm)
   Genes: HMPREF0973_RS04980
   MetaNetX MNXR82862

22. glycogen phosphorylase (GLCP)
   Glycogen + phosphate => D-Glucose 1-phosphate  (cytoplasm)
   Genes: HMPREF0973_RS11270
   MetaNetX MNXR93939

23. 3 phospho D glyceroyl phosphate alpha D glucose 1 phosphate 6 phosphotransferase (G16BPSi)
   3-Phospho-D-glyceroyl phosphate + D-Glucose 1-phosphate => 3-Phospho-D-glycerate + Alpha-D-Glucose 1,6-bisphosphate  (cytoplasm)
   Genes: WP_004381649.1 or HMPREF0973_RS00185

24. Alpha-Glucosidase (MALT), EC 3.2.1.20
   H2O + Maltose => 2 D-glucose  (cytoplasm)
   Genes: WP_004382954.1 or HMPREF0973_RS09550 or WP_039851563.1
   KEGG R00028; MetaNetX MNXR101350

Genes: WP_004381966.1, HMPREF0973_RS04825, HMPREF0973_RS12235, WP_039851637.1, WP_039851614.1, HMPREF0973_RS04980, WP_004381649.1, HMPREF0973_RS00185, WP_004382923.1, HMPREF0973_RS11270, WP_004382954.1, HMPREF0973_RS09550, WP_039851563.1, WP_004382530.1, HMPREF0973_RS01405, WP_004382014.1